MapMan bin: Lipid metabolism > lipid A biosynthesis > UDP-N-acetylglucosamine O-acyltransferase (LpxA)
Species: Glycine max
Database: MapMan bin assignment (PLAZA 5.0)
Identifier: 5.6.1
Parent bin: Lipid metabolism > lipid A biosynthesis

Genes assigned to this bin (2):
- LOC100788388 (probable acyl-[acyl-carrier-protein]--UDP-N-acetylglucosamine O-acyltransferase, mitochondrial)
- LOC100798746 (probable acyl-[acyl-carrier-protein]--UDP-N-acetylglucosamine O-acyltransferase, mitochondrial)
